Organism: Sporormia fimetaria CBS 119925. Proteins placed by automatic annotation (unreviewed entries).

Member: sphingolipid 4-desaturase (EC 1.14.19.17). Genes: M011DRAFT_412594 (A0A6A6UY91)
  an N-acylsphinganine + 2 Fe(II)-[cytochrome b5] + O2 + 2 H(+) = an N-acylsphing-4-enine + 2 Fe(III)-[cytochrome b5] + 2 H2O [RHEA:46544]
Other members. Genes: M011DRAFT_412187 (A0A6A6UYW1), M011DRAFT_293318 (A0A6A6UYX9)

Pathway: sphingolipid metabolism (lipid metabolism) in Sporormia fimetaria CBS 119925.
